Molybdopterin biosynthesis in Ruania alba

Class: Cofactor biosynthesis. Proteins placed by automatic annotation (unreviewed entries).

Member: molybdopterin molybdotransferase (EC 2.10.1.1). Genes: SAMN04488554_3669 (A0A1H5MV01), SAMN04488554_3743 (A0A1H5MXZ5)
  adenylyl-molybdopterin + molybdate = Mo-molybdopterin + AMP + H(+) [RHEA:35047]
Member: GTP 3',8-cyclase (EC 4.1.99.22). Genes: moaA (SAMN04488554_3663, A0A1H5MV18)
  GTP + AH2 + S-adenosyl-L-methionine = (8S)-3',8-cyclo-7,8-dihydroguanosine 5'-triphosphate + 5'-deoxyadenosine + L-methionine + A + H(+) [RHEA:49576]
Member: cyclic pyranopterin monophosphate synthase (EC 4.6.1.17). Genes: moaC (SAMN04488554_3668, A0A1H5MV13)
  (8S)-3',8-cyclo-7,8-dihydroguanosine 5'-triphosphate = cyclic pyranopterin phosphate + diphosphate [RHEA:49580]
Other members. Genes: SAMN04488554_3661 (A0A1H5MUR8)
